Elizabethkingia miricola BM10

Carbohydrate-active enzymes of this genome, by CAZy family (locus or protein name [GenBank protein]).
Taxonomy ID: 172045
Lineage: cellular organisms; Bacteria; Pseudomonadati; FCB group; Bacteroidota/Chlorobiota group; Bacteroidota; Flavobacteriia; Flavobacteriales; Weeksellaceae; Elizabethkingia
Glycoside Hydrolases (GH) in 66 proteins; GlycosylTransferases (GT) in 45 proteins; Polysaccharide Lyases (PL) in 3 proteins; Carbohydrate Esterases (CE) in 4 proteins; Carbohydrate-Binding Modules (CBM) in 10 proteins

GH1 (1): VO54_03904 (Bgla_2) [AJW65329.1]
GH2 (4): VO54_02973 (Lacz_2) [AJW64425.1]; VO54_01316 (CsxA) [AJW62798.1]; VO54_00093 (Lacz_1) [AJW61587.1]; VO54_03106 (Lacz_3) [AJW64546.1]
GH3 (7): VO54_00821 (Bglx_1) [AJW62307.1]; VO54_03735 (Bglb_2) (fragment) [AJW65161.1]; VO54_03419 (Bglx_3) [AJW64849.1]; VO54_03884 (Xyl3A) [AJW65309.1]; VO54_03147 (YbbD) [AJW64586.1]; VO54_01398 (Bglb_1) [AJW62880.1]; VO54_03284 (Bglx_2) [AJW64715.1]
GH5+CBM6 (1): VO54_00280 [AJW61769.1]
GH13 (2): VO54_01292 (AmyB) [AJW62774.1]; VO54_03096 [AJW64536.1]
GH16 (1): VO54_01019 (Bgla_1) [AJW62505.1]
GH18 (4): VO54_01869 (Endof2) [AJW63345.1]; VO54_01149 (Chia1) [AJW62631.1]; VO54_03475 (Endof1) [AJW64905.1]; VO54_01868 (Endof3) [AJW63344.1]
GH18+CE4+GT2 (1): VO54_00337 (PgdA) [AJW61826.1]
GH19 (1): VO54_01907 [AJW63383.1]
GH20 (4): VO54_00923 [AJW62409.1]; VO54_02343 [AJW63808.1]; VO54_01325 [AJW62807.1]; VO54_00246 [AJW61740.1]
GH23 (1): VO54_01060 (MltD) [AJW62546.1]
GH25 (1): VO54_01982 (AcM) [AJW63455.1]
GH27 (1): VO54_01136 (AgaA) [AJW62618.1]
GH29 (6): VO54_01314 [AJW62796.1]; VO54_03883 [AJW65308.1]; VO54_00094 [AJW61588.1]; VO54_02602 [AJW64060.1]; VO54_00543 [AJW62032.1]; VO54_03245 [AJW64676.1]
GH29+CBM32 (1): VO54_03843 [AJW65268.1]
GH31+CBM32 (1): VO54_00720 (YicI) [AJW62206.1]
GH35 (1): VO54_03010 (BgA) [AJW64462.1]
GH36 (1): VO54_01130 (RafA) [AJW62612.1]
GH37 (1): VO54_00184 (TreA) [AJW61678.1]
GH43+CBM32 (1): VO54_00651 [AJW62138.1]
GH63 (1): VO54_00749 (YgjK) [AJW62235.1]
GH65 (1): VO54_00171 (KojP) [AJW61665.1]
GH73 (1): VO54_00104 [AJW61598.1]
GH73+CBM50+CBM50 (1): VO54_01928 (LytG) [AJW63401.1]
GH88 (1): VO54_01126 (UgL) [AJW62608.1]
GH89 (1): VO54_03160 [AJW64599.1]
GH92 (3): VO54_03157 (fragment) [AJW64596.1]; VO54_00782 [AJW62268.1]; VO54_02163 [AJW63635.1]
GH95 (2): VO54_03112 [AJW64552.1]; VO54_01838 [AJW63314.1]
GH97 (2): VO54_00748 [AJW62234.1]; VO54_02904 [AJW64358.1]
GH109 (1): VO54_00136 (NagA) [AJW61630.1]
GH123 (1): VO54_01327 [AJW62809.1]
GH125 (1): VO54_00774 [AJW62260.1]
GH130 (3): VO54_00483 [AJW61972.1]; VO54_00402 [AJW61891.1]; VO54_03718 [AJW65144.1]
GH144 (1): VO54_03283 [AJW64714.1]
GH154 (1): VO54_01270 [AJW62752.1]
GH171 (1): VO54_01612 [AJW63088.1]
GHnc (1): VO54_03038 [AJW64490.1]
GT1 (1): VO54_02251 [AJW63717.1]
GT2 (15): VO54_03933 (EpsH) [AJW65358.1]; VO54_03344 (Wbbl_2) [AJW64775.1]; VO54_03312 (Epsj_2) [AJW64743.1]; VO54_03342 (WfgD) [AJW64773.1]; VO54_02333 (SunS) [AJW63798.1]; VO54_02428 [AJW63888.1]; VO54_03305 (SpsA) [AJW64736.1]; VO54_00763 (Wbbl_1) [AJW62249.1]; VO54_00597 [AJW62085.1]; VO54_02339 [AJW63804.1]; VO54_03338 (EpsE) [AJW64769.1]; VO54_01131 [AJW62613.1]; VO54_03302 (Epsj_1) [AJW64733.1]; VO54_00085 (ArnC) [AJW61579.1]; VO54_03644 (PgaC) [AJW65070.1]
GT4 (10): VO54_02337 [AJW63802.1]; VO54_03146 [AJW64585.1]; VO54_03717 (CotsA) [AJW65143.1]; VO54_00121 (PglJ) [AJW61615.1]; VO54_03317 (Kane_1) [AJW64748.1]; VO54_03314 (PglH) [AJW64745.1]; VO54_02338 (Glga_2) [AJW63803.1]; VO54_03341 (Kane_2) [AJW64772.1]; VO54_00595 [AJW62083.1]; VO54_03315 [AJW64746.1]
GT5 (2): VO54_03370 (Glga_3) (fragment) [AJW64801.1]; VO54_00772 (Glga_1) [AJW62258.1]
GT8 (1): VO54_03307 (GspA) [AJW64738.1]
GT14 (3): VO54_03311 [AJW64742.1]; VO54_03724 [AJW65150.1]; VO54_03310 [AJW64741.1]
GT19 (1): VO54_02279 (LpxB) [AJW63745.1]
GT28 (1): VO54_02522 (MurG) [AJW63980.1]
GT30 (1): VO54_02312 (WaaA) [AJW63777.1]
GT32 (1): VO54_03588 [AJW65015.1]
GT35 (1): VO54_01332 [AJW62814.1]
GT51 (2): VO54_02744 (MrcA) [AJW64198.1]; VO54_00032 (PbpF) [AJW61526.1]
GT101 (1): VO54_03309 [AJW64740.1]
GT119 (2): VO54_02657 (MrdB) [AJW64114.1]; VO54_02523 (FtsW) [AJW63981.1]
GT129 (1): VO54_03313 [AJW64744.1]
GTnc (1): VO54_03426 [AJW64856.1]
PL8 (2): VO54_03457 (Csla_2) [AJW64887.1]; VO54_03456 (Csla_1) [AJW64886.1]
PL35 (1): VO54_03461 [AJW64891.1]
CE11 (1): VO54_03794 (LpxC) [AJW65219.1]
CE14 (1): VO54_02302 (McA) [AJW63767.1]
CBM13 (1): VO54_00855 [AJW62341.1]
CBM20+CBM20+GH77 (1): VO54_02253 (MalQ) [AJW63719.1]
CBM48+CEnc (1): VO54_03730 (Axe1-6A) [AJW65156.1]
CBM48+GH13 (1): VO54_00773 (GlgB) [AJW62259.1]
CBM50+CBM50+CBM50+CBM50 (1): VO54_02923 [AJW64377.1]